Organism: Ananas comosus
Source: MapMan bin assignment (PLAZA 5.0)

Genes assigned to this bin (1):
- LOC109726915 (histone-binding protein MSI1-like)

MapMan bin: Chromatin organisation > nucleosome remodeling > ISWI chromatin remodeling complexes > ISWI-CDM complex > component MSI3
Identifier: 12.4.2.2.2
Parent bin: Chromatin organisation > nucleosome remodeling > ISWI chromatin remodeling complexes > ISWI-CDM complex
